# Protein modification > phosphorylation > CMGC protein kinase superfamily > protein kinase (CLK/LAMMER)

Organism: Capsicum annuum
Source: MapMan bin assignment (PLAZA 5.0)

Genes assigned to this bin (5):
CAN.G291.2, CAN.G126.49, CAN.G436.4, CAN.G125.7, CAN.G152.5

Identifier: 18.4.3.2
Parent bin: Protein modification > phosphorylation > CMGC protein kinase superfamily
